Glutathione metabolism in Solimonas aquatica

Class: Sulfur metabolism. Proteins placed by automatic annotation (unreviewed entries).

Member: gamma-glutamyltransferase (EC 2.3.2.2); glutathione gamma-glutamate hydrolase (EC 3.4.19.13). Genes: SAMN04488038_11940 (A0A1H9M7T9)
  an N-terminal (5-L-glutamyl)-[peptide] + an alpha-amino acid = 5-L-glutamyl amino acid + an N-terminal L-alpha-aminoacyl-[peptide] [RHEA:23904]
  an S-substituted glutathione + H2O = an S-substituted L-cysteinylglycine + L-glutamate [RHEA:59468]
  glutathione + H2O = L-cysteinylglycine + L-glutamate [RHEA:28807]
